Pyridoxal 5'-phosphate biosynthesis

Organism: Vigna angularis
Source: Plant Reactome R-VAN-1119594; GO: pyridoxal 5'-phosphate biosynthetic process (GO:0042823)

Inferred computationally, by protein orthology, from the curated rice pathway; names of forms and residue numbers follow that pathway's proteins.

Part of: Cofactor biosyntheses

Steps (the source gives no order):

Reaction 1: 1-deoxy-D-xylulose-5-phosphate synthase
D-glyceraldehyde-3-phosphate + PYR => 1-deoxy-D-xylulose 5-phosphate + CO2
Compartment: cytosol
Catalyst: 1-deoxy-D-xylulose-5-phosphate synthase, 1-deoxy-D-xylulose-5-phosphate synthase activity (EC 2.2.1.7)
Where:
  D-glyceraldehyde-3-phosphate = glyceraldehyde 3-phosphate
  PYR = pyruvate
  1-deoxy-D-xylulose-5-phosphate synthase = any of Homologues of transketolase (LOC_OS05G33840.1), LR48_Vigan04g215300
  Homologues of transketolase (LOC_OS05G33840.1) = any of LR48_Vigan01g311900, LR48_Vigan09g217400
Leads on, in another pathway, to: 2-C-methyl-D-erythritol-4-phosphate+NADP+->1-deoxy-D-xylulose 5-phosphate+NADPH (in Methylerythritol phosphate pathway)

Reaction 2: pyridoxal 5'-phosphate synthase
PDXP + O2 => H2O2 + PXLP
Compartment: cytosol
Catalyst: pyridoxal 5'-phosphate synthase, pyridoxamine phosphate oxidase activity (EC 1.4.3.5)
Where:
  PDXP = pyridoxine 5'-phosphate
  PXLP = pyridoxal 5'-phosphate(2-)
  pyridoxal 5'-phosphate synthase = any of LOC108338078, LOC108331858

Participating genes (5): LOC108331858, LOC108338078, LR48_Vigan01g311900, LR48_Vigan04g215300, LR48_Vigan09g217400